157792.3 (emmamglass/ProbioticsAndWomensHealth): Cyanoamino acid metabolism
Organism: Halopseudomonas xiamenensis
6 reactions and 7 genes.
The model file names no subsystems; reactions are grouped by the subsystem or pathway that their identifiers have in BiGG, VMH, KEGG or MetaCyc, so a group may be only a fragment of its pathway.
Gene identifiers with a prefix, such as rrs:RoseRS_3730, appear to be sequence matches in KEGG and can belong to other species.

reaction | equation | compartment | EC | gene rule | PMID
(5-Glutamyl)-peptide:amino-acid 5-glutamyltransferase | L-3-Cyanoalanine + L-Glutamate <=> gamma-Glutamyl-beta-cyanoalanine + H2O | cytosol | 2.3.2.2 | rrs:RoseRS_3730 or pmos:O165_021460 | -
(R)-Prunasin beta-D-glucohydrolase | H2O + (R)-Prunasin <=> Mandelonitrile + ALPHA-D-GLUCOSE | cytosol | 3.2.1.118 | mfol:DXT68_14260 or lxy:O159_27230 | -
amygdalin beta-glucosidase | (R)-Prunasin + ALPHA-D-GLUCOSE <=> (R)-Amygdalin + H2O | cytosol | 3.2.1.117 | mfol:DXT68_14260 or lxy:O159_27230 | -
alpha-Aminopropiononitrile aminohydrolase | alpha-Aminopropiononitrile + 2 H2O + H+ <=> NH3 + D-Alanine | cytosol | 3.5.5.1 | dar:Daro_3329 | -
gamma-Amino-gamma-cyanobutanoate aminohydrolase | 4-Amino-4-cyanobutanoic acid + 2 H2O <=> NH3 + D-Glutamate | cytosol | 3.5.5.1 | dar:Daro_3329 | -
Formamidase | Formamide + H2O => NH3 + Formate | cytosol | 3.5.1.49 | ppse:BN5_3204 or hmi:soil367_09485 | -

Genes: rrs:RoseRS_3730, pmos:O165_021460, mfol:DXT68_14260, lxy:O159_27230, dar:Daro_3329, ppse:BN5_3204, hmi:soil367_09485